MapMan bin: Protein homeostasis > ubiquitin-proteasome system > ubiquitin-fold protein conjugation > ubiquitin conjugation (ubiquitylation) > ubiquitin-ligase E3 activities > RING-domain E3 ligase activities > E3 ubiquitin ligase (SINA)
Species: Zoysia japonica ssp. nagirizaki
Database: MapMan bin assignment (PLAZA 5.0)
Identifier: 19.2.2.1.4.3.5
Parent bin: Protein homeostasis > ubiquitin-proteasome system > ubiquitin-fold protein conjugation > ubiquitin conjugation (ubiquitylation) > ubiquitin-ligase E3 activities > RING-domain E3 ligase activities

Genes assigned to this bin (8):
Zjn_sc00092.1.g00070.1.sm.mk, Zjn_sc00047.1.g00580.1.sm.mkhc, Zjn_sc00107.1.g00940.1.sm.mkhc, Zjn_sc00016.1.g01550.1.sm.mkhc, Zjn_sc00338.1.g00020.1.sm.mkhc, Zjn_sc00045.1.g04790.1.sm.mkhc, Zjn_sc00026.1.g00290.1.sm.mkhc, Zjn_sc00001.1.g01700.1.sm.mkhc
